A KEGG organism pathway
Organism: Anaerobutyricum hallii (Prokaryotes > Bacteria > Clostridia > Anaerobutyricum)
Derived from the reference map by orthology, which does not show that the pathway is active here.

[Genes]
  EHLA_0041: N-acetylmuramoyl-L-alanine amidase [K01448; EC 3.5.1.28]
  EHLA_2226: N-acetylmuramoyl-L-alanine amidase [K01448; EC 3.5.1.28]
  EHLA_2762: N-acetylmuramoyl-L-alanine amidase [K01448; EC 3.5.1.28]
  EHLA_3175: N-acetylmuramoyl-L-alanine amidase [K01448; EC 3.5.1.28]
  EHLA_2747: Peptidase S1C [K04771; EC 3.4.21.107]

Name of this pathway: Cationic antimicrobial peptide (CAMP) resistance - Anaerobutyricum hallii
KEGG pathway ehl01503
Class: Human Diseases > Drug resistance: antimicrobial
